Organism: Allium sativum
Source: MapMan bin assignment (PLAZA 5.0)

Genes assigned to this bin (3):
- Asa3G00122
- Asa7G06103
- Asa7G07738

MapMan bin: Nutrient uptake > metal homeostasis > copper > regulation > bHLH-Ib-class iron/copper homeostasis regulator
Identifier: 25.4.3.1.3
Parent bin: Nutrient uptake > metal homeostasis > copper > regulation
